Wybutosine-tRNA(Phe) biosynthesis in Gymnodraco acuticeps

Class: tRNA modification. Proteins placed by automatic annotation (unreviewed entries).

Member: tRNA 4-demethylwyosine synthase (AdoMet-dependent) (EC 4.1.3.44). Genes: tyw1 (A0A6P8V8X5)
  N(1)-methylguanosine(37) in tRNA(Phe) + pyruvate + S-adenosyl-L-methionine = 4-demethylwyosine(37) in tRNA(Phe) + 5'-deoxyadenosine + L-methionine + CO2 + H2O [RHEA:36347]
